MapMan bin: Amino acid metabolism > degradation > arginine > urease accessory protein activities
Species: Marchantia polymorpha
Database: MapMan bin assignment (PLAZA 5.0)
Identifier: 4.2.1.3
Parent bin: Amino acid metabolism > degradation > arginine
Child terms with annotated genes: Amino acid metabolism > degradation > arginine > urease accessory protein activities > urease accessory protein (ureD) (1); Amino acid metabolism > degradation > arginine > urease accessory protein activities > urease accessory protein (ureF) (1); Amino acid metabolism > degradation > arginine > urease accessory protein activities > urease accessory protein (ureG) (1)

Amino acid metabolism > degradation > arginine > urease accessory protein activities > urease accessory protein (ureD) (1):
Mapoly0026s0041

Amino acid metabolism > degradation > arginine > urease accessory protein activities > urease accessory protein (ureF) (1):
- Mapoly0075s0047

Amino acid metabolism > degradation > arginine > urease accessory protein activities > urease accessory protein (ureG) (1):
Mapoly0128s0016
